RNA processing > messenger ribonucleoparticle (mRNP) export > TREX/THO mRNP trafficking complex > UAP56-associated mRNA export factor (MOS11)
Asparagus officinalis, MapMan bin assignment (PLAZA 5.0)

Identifier: 16.10.1.4
Parent bin: RNA processing > messenger ribonucleoparticle (mRNP) export > TREX/THO mRNP trafficking complex

Genes assigned to this bin (2):
- evm.TU.AsparagusV1_08.3432.V1.1
- evm.TU.AsparagusV1_05.420.V1.1
